A KEGG organism pathway
Organism: Clavibacter capsici (Prokaryotes > Bacteria > Actinomycetota > Clavibacter)
Genes are placed on KEGG's reference pathway by orthology. The organism may not use every step.

## Reaction sequence 1
1. UDP => dUDP. dUDP + Thioredoxin disulfide + H2O <=> Thioredoxin + UDP (R02018, EC 1.17.4.1). Catalysed by ribonucleoside-diphosphate reductase alpha chain: AES38_11710; ribonucleoside-diphosphate reductase beta chain: AES38_11705.
2. dUDP <=> dUTP. ATP + dUDP <=> ADP + dUTP (R02331, EC 2.7.4.6). Catalysed by nucleoside-diphosphate kinase: AES38_07065.
3. dUTP => dUMP. dUTP + H2O <=> dUMP + Diphosphate (R02100, EC 3.6.1.23). Catalysed by dUTP diphosphatase: AES38_07980.
4. dUMP => dTMP. 5,10-Methylenetetrahydrofolate + dUMP + NADPH + H+ <=> Tetrahydrofolate + dTMP + NADP+ (R06613, EC 2.1.1.148). Catalysed by thymidylate synthase (FAD): AES38_09915.
5. dTMP => dTDP. ATP + dTMP <=> ADP + dTDP (R02094, EC 2.7.4.9). Catalysed by dTMP kinase: AES38_04195.
6. dTDP <=> dTTP. ATP + dTDP <=> ADP + dTTP (R02093, EC 2.7.4.6). Catalysed by nucleoside-diphosphate kinase: AES38_07065.

## Reaction sequence 2
1. UMP <=> UDP. ATP + UMP <=> ADP + UDP (R00158, EC 2.7.4.22). Catalysed by uridylate kinase: pyrH (AES38_06540).
2. UDP <=> UTP. ATP + UDP <=> ADP + UTP (R00156, EC 2.7.4.6). Catalysed by nucleoside-diphosphate kinase: AES38_07065.
3. UTP => CTP. ATP + UTP + Ammonia <=> ADP + Orthophosphate + CTP (R00571, EC 6.3.4.2). Catalysed by CTP synthase: AES38_09640. Alternatively: ATP + UTP + L-Glutamine + H2O <=> ADP + Orthophosphate + CTP + L-Glutamate (R00573, EC 6.3.4.2). Catalysed by CTP synthase: AES38_09640.
4. CTP <=> CDP. ATP + CDP <=> ADP + CTP (R00570, EC 2.7.4.6). Catalysed by nucleoside-diphosphate kinase: AES38_07065.

## Reaction sequence 3
1. ADP => dADP. dADP + Thioredoxin disulfide + H2O <=> Thioredoxin + ADP (R02017, EC 1.17.4.1). Catalysed by ribonucleoside-diphosphate reductase alpha chain: AES38_11710; ribonucleoside-diphosphate reductase beta chain: AES38_11705.
2. dADP => dATP. ATP + dADP <=> ADP + dATP (R01137, EC 2.7.4.6). Catalysed by nucleoside-diphosphate kinase: AES38_07065.
3. New starting compound: GDP => dGDP. dGDP + Thioredoxin disulfide + H2O <=> GDP + Thioredoxin (R02019, EC 1.17.4.1). Catalysed by ribonucleoside-diphosphate reductase alpha chain: AES38_11710; ribonucleoside-diphosphate reductase beta chain: AES38_11705.
4. dGDP => dGTP. ATP + dGDP <=> ADP + dGTP (R01857, EC 2.7.4.6). Catalysed by nucleoside-diphosphate kinase: AES38_07065.
5. New starting compound: CDP => dCDP. dCDP + Thioredoxin disulfide + H2O <=> Thioredoxin + CDP (R02024, EC 1.17.4.1). Catalysed by ribonucleoside-diphosphate reductase alpha chain: AES38_11710; ribonucleoside-diphosphate reductase beta chain: AES38_11705.
6. dCDP <=> dCTP. ATP + dCDP <=> ADP + dCTP (R02326, EC 2.7.4.6). Catalysed by nucleoside-diphosphate kinase: AES38_07065.
7. New starting compound: UDP => dUDP. Reaction R02018 (AES38_11710, AES38_11705), as in step 1 of reaction sequence 1.
8. dUDP <=> dUTP. Reaction R02331 (AES38_07065), as in step 2 of reaction sequence 1.

## Reaction sequence 4
1. L-Glutamine => Carbamoyl phosphate. 2 ATP + L-Glutamine + HCO3- + H2O <=> 2 ADP + Orthophosphate + L-Glutamate + Carbamoyl phosphate (R00575, EC 6.3.5.5). Catalysed by carbamoyl-phosphate synthase large subunit: carB (AES38_08635); carbamoyl-phosphate synthase small subunit: AES38_08640.
2. Carbamoyl phosphate => N-Carbamoyl-L-aspartate. Carbamoyl phosphate + L-Aspartate <=> Orthophosphate + N-Carbamoyl-L-aspartate (R01397, EC 2.1.3.2). Catalysed by aspartate carbamoyltransferase catalytic subunit: AES38_08655.
3. N-Carbamoyl-L-aspartate <=> (S)-Dihydroorotate. (S)-Dihydroorotate + H2O <=> N-Carbamoyl-L-aspartate (R01993, EC 3.5.2.3). Catalysed by dihydroorotase: AES38_08650.
4. (S)-Dihydroorotate <=> Orotate. (S)-Dihydroorotate + Quinone <=> Orotate + Hydroquinone (R01868, EC 1.3.5.2). Catalysed by dihydroorotate dehydrogenase: AES38_08980.
5. Orotate + 5-Phospho-alpha-D-ribose 1-diphosphate <=> Orotidine 5'-phosphate. Orotidine 5'-phosphate + Diphosphate <=> Orotate + 5-Phospho-alpha-D-ribose 1-diphosphate (R01870, EC 2.4.2.10). Catalysed by orotate phosphoribosyltransferase: AES38_01875.
6. Orotidine 5'-phosphate => UMP. Orotidine 5'-phosphate <=> UMP + CO2 (R00965, EC 4.1.1.23). Catalysed by orotidine-5'-phosphate decarboxylase: AES38_08630.

## Further reactions
Uracil => UMP. UMP + Diphosphate <=> Uracil + 5-Phospho-alpha-D-ribose 1-diphosphate (R00966, EC 2.4.2.9). Catalysed by uracil phosphoribosyltransferase: AES38_02175; pyrimidine operon attenuation protein / uracil phosphoribosyltransferase: AES38_08660.
UMP => Uridine. UMP + H2O <=> Uridine + Orthophosphate (R00963, EC 3.1.3.5). Catalysed by 5'-nucleotidase: AES38_05210; 5'-nucleotidase: AES38_01885.
Uridine => Uracil. Uridine + H2O <=> Uracil + D-Ribose (R01080, EC 3.2.2.3). Catalysed by inosine/uridine nucleosidase: rihB (AES38_04445).
dUMP => dUDP. ATP + dUMP <=> ADP + dUDP (R02098, EC 2.7.4.9). Catalysed by dTMP kinase: AES38_04195.
dUMP => Deoxyuridine. dUMP + H2O <=> Deoxyuridine + Orthophosphate (R02102, EC 3.1.3.5). Catalysed by 5'-nucleotidase: AES38_05210; 5'-nucleotidase: AES38_01885.
Deoxyuridine => dUMP. ATP + Deoxyuridine <=> ADP + dUMP (R02099, EC 2.7.1.21). Catalysed by thymidine kinase: AES38_04085.
Deoxyuridine <=> Uracil. Deoxyuridine + Orthophosphate <=> Uracil + 2-Deoxy-D-ribose 1-phosphate (R02484, EC 2.4.2.4). Catalysed by thymidine phosphorylase: AES38_04440.
dTMP => Thymidine. dTMP + H2O <=> Thymidine + Orthophosphate (R01569, EC 3.1.3.5). Catalysed by 5'-nucleotidase: AES38_05210; 5'-nucleotidase: AES38_01885.
Thymidine => dTMP. ATP + Thymidine <=> ADP + dTMP (R01567, EC 2.7.1.21). Catalysed by thymidine kinase: AES38_04085.
Thymidine <=> Thymine + 2-Deoxy-D-ribose 1-phosphate. Thymidine + Orthophosphate <=> Thymine + 2-Deoxy-D-ribose 1-phosphate (R01570, EC 2.4.2.4). Catalysed by thymidine phosphorylase: AES38_04440.
dTTP => dTMP. dTTP + H2O <=> dTMP + Diphosphate (R11323, EC 3.6.1.-). Catalysed by nucleoside triphosphate pyrophosphatase: AES38_04510.
UTP => UMP. UTP + H2O <=> UMP + Diphosphate (R00662, EC 3.6.1.-). Catalysed by nucleoside triphosphate pyrophosphatase: AES38_04510.
CTP => CMP. CTP + H2O <=> CMP + Diphosphate (R00515, EC 3.6.1.-). Catalysed by nucleoside triphosphate pyrophosphatase: AES38_04510.
CMP => Cytidine. CMP + H2O <=> Cytidine + Orthophosphate (R00511, EC 3.1.3.5). Catalysed by 5'-nucleotidase: AES38_05210; 5'-nucleotidase: AES38_01885.
CMP <=> CDP. ATP + CMP <=> ADP + CDP (R00512, EC 2.7.4.25). Catalysed by CMP/dCMP kinase: AES38_09600.
dCMP => Deoxycytidine. dCMP + H2O <=> Deoxycytidine + Orthophosphate (R01664, EC 3.1.3.5). Catalysed by 5'-nucleotidase: AES38_05210; 5'-nucleotidase: AES38_01885.
dCMP <=> dCDP. ATP + dCMP <=> ADP + dCDP (R01665, EC 2.7.4.25). Catalysed by CMP/dCMP kinase: AES38_09600.
2'-Deoxy-5-hydroxymethylcytidine-5'-diphosphate => 2'-Deoxy-5-hydroxymethylcytidine-5'-triphosphate. 2'-Deoxy-5-hydroxymethylcytidine-5'-diphosphate + ATP <=> 2'-Deoxy-5-hydroxymethylcytidine-5'-triphosphate + ADP (R00139, EC 2.7.4.6). Catalysed by nucleoside-diphosphate kinase: AES38_07065.
Deoxycytidine => Deoxyuridine. Deoxycytidine + H2O <=> Deoxyuridine + Ammonia (R02485, EC 3.5.4.5). Catalysed by cytidine deaminase: AES38_04435.
dCTP => dUTP. dCTP + H2O <=> dUTP + Ammonia (R02325, EC 3.5.4.13). Catalysed by dCTP deaminase: AES38_14100.
Cytidine => Uridine. Cytidine + H2O <=> Uridine + Ammonia (R01878, EC 3.5.4.5). Catalysed by cytidine deaminase: AES38_04435.

Name of this pathway: Pyrimidine metabolism - Clavibacter capsici
KEGG pathway ccap00240
Class: Metabolism > Nucleotide metabolism

## Modules complete in this genome
Pyrimidine ribonucleotide biosynthesis, UMP => UDP/UTP,CDP/CTP (M00052)
Deoxyribonucleotide biosynthesis, ADP/GDP/CDP/UDP => dATP/dGTP/dCTP/dUTP (M00053)
Pyrimidine deoxyribonucleotide biosynthesis, UDP => dTTP (M00938)
